# Protein homeostasis > proteolysis > serine-type peptidase activities > mitochondrion Clp-type protease complex

Organism: Davidia involucrata
Source: MapMan bin assignment (PLAZA 5.0)

Protein homeostasis > proteolysis > serine-type peptidase activities > mitochondrion Clp-type protease complex > proteolytic component ClpP2 (2):
Dinv37752 Dinv39067

Protein homeostasis > proteolysis > serine-type peptidase activities > mitochondrion Clp-type protease complex > chaperone component ClpX (6):
- Dinv35336
- Dinv29281
- Dinv29280
- Dinv22082
- Dinv29636
- Dinv29278

Identifier: 19.4.2.8
Parent bin: Protein homeostasis > proteolysis > serine-type peptidase activities
Child terms with annotated genes: Protein homeostasis > proteolysis > serine-type peptidase activities > mitochondrion Clp-type protease complex > proteolytic component ClpP2 (2); Protein homeostasis > proteolysis > serine-type peptidase activities > mitochondrion Clp-type protease complex > chaperone component ClpX (6)
